A KEGG organism pathway
Organism: Candidatus Sodalis pierantonii (Prokaryotes > Bacteria > Enterobacteria > Sodalis)
Projected from a reference pathway through KEGG orthologs, so not all of it need apply to this organism.

[Reactions]
sn-Glycerol 3-phosphate => 1-Acyl-sn-glycerol 3-phosphate. sn-Glycerol 3-phosphate + Acyl-CoA <=> 1-Acyl-sn-glycerol 3-phosphate + CoA (R00851, EC 2.3.1.15). Catalysed by glycerol-3-phosphate O-acyltransferase: plsB (SOPEG_3655).
1-Acyl-sn-glycerol 3-phosphate => Phosphatidate. Phosphatidate + CoA <=> 1-Acyl-sn-glycerol 3-phosphate + Acyl-CoA (R02241, EC 2.3.1.51). Catalysed by 1-acyl-sn-glycerol-3-phosphate acyltransferase: plsC (SOPEG_0653).
Acyl phosphate + sn-Glycerol 3-phosphate => 1-Acyl-sn-glycerol 3-phosphate. Acyl phosphate + sn-Glycerol 3-phosphate <=> 1-Acyl-sn-glycerol 3-phosphate + Orthophosphate (R12241, EC 2.3.1.275). Catalysed by acyl phosphate:glycerol-3-phosphate acyltransferase: ygiH (SOPEG_1181).
1,2-Diacyl-sn-glycerol => Phosphatidate. ATP + 1,2-Diacyl-sn-glycerol <=> ADP + Phosphatidate (R02240, EC 2.7.1.107). Catalysed by diacylglycerol kinase (ATP): dgkA (SOPEG_0616).
Glycerol <=> Glycerone. Glycerol + NAD+ <=> Glycerone + NADH + H+ (R01034, EC 1.1.1.6). Catalysed by glycerol dehydrogenase: gldA (SOPEG_3716).
Acyl-[acyl-carrier protein] => Acyl phosphate. Acyl-[acyl-carrier protein] + Orthophosphate <=> Acyl phosphate + Acyl-carrier protein (R12240, EC 2.3.1.274). Catalysed by phosphate acyltransferase: plsX (SOPEG_2143).

The pathway described above: Glycerolipid metabolism - Candidatus Sodalis pierantonii
KEGG pathway pes00561
Class: Metabolism > Lipid metabolism
